Glycolysis/gluconeogenesis in Erysipelatoclostridium ramosum ERR1203924
Subsystem of AGORA2 Erysipelatoclostridium ramosum ERR1203924, a genome-scale metabolic model of Erysipelatoclostridium ramosum ERR1203924, version 2.01. It holds 30 reactions and 71 genes.

- H2O + Salicin 6-phosphate → 2-(Hydroxymethyl)phenol + D-Glucose 6-phosphate in the cytosol. 6-phospho-beta-glucosidase (EC 3.2.1.86), encoded by ERR1203924.contigs.RAST.CDS.2263 or ERR1203924.contigs.RAST.CDS.2831 or ERR1203924.contigs.RAST.CDS.433 or ERR1203924.contigs.RAST.CDS.3136 or ERR1203924.contigs.RAST.CDS.861 or ERR1203924.contigs.RAST.CDS.2336 or ERR1203924.contigs.RAST.CDS.2251 or ERR1203924.contigs.RAST.CDS.376 or ERR1203924.contigs.RAST.CDS.776 or ERR1203924.contigs.RAST.CDS.2585 or ERR1203924.contigs.RAST.CDS.1912 or ERR1203924.contigs.RAST.CDS.1602 or ERR1203924.contigs.RAST.CDS.173 or ERR1203924.contigs.RAST.CDS.789 or ERR1203924.contigs.RAST.CDS.424 or ERR1203924.contigs.RAST.CDS.2232 or ERR1203924.contigs.RAST.CDS.443 or ERR1203924.contigs.RAST.CDS.1217 or ERR1203924.contigs.RAST.CDS.2229 or ERR1203924.contigs.RAST.CDS.1879 or ERR1203924.contigs.RAST.CDS.2323 or ERR1203924.contigs.RAST.CDS.2103 or ERR1203924.contigs.RAST.CDS.1893 or ERR1203924.contigs.RAST.CDS.598 or ERR1203924.contigs.RAST.CDS.429 or ERR1203924.contigs.RAST.CDS.603 or ERR1203924.contigs.RAST.CDS.2335 or ERR1203924.contigs.RAST.CDS.2808 or ERR1203924.contigs.RAST.CDS.2638 or ERR1203924.contigs.RAST.CDS.1897 or ERR1203924.contigs.RAST.CDS.1007 or ERR1203924.contigs.RAST.CDS.3141 or ERR1203924.contigs.RAST.CDS.323 or ERR1203924.contigs.RAST.CDS.3422 or ERR1203924.contigs.RAST.CDS.1082 or ERR1203924.contigs.RAST.CDS.369 or ERR1203924.contigs.RAST.CDS.3420 or ERR1203924.contigs.RAST.CDS.2221 or ERR1203924.contigs.RAST.CDS.3242 or ERR1203924.contigs.RAST.CDS.1430. MetaNetX MNXR68225.
- D-Glucose 6-phosphate ⇌ beta-D-glucose 6-phosphate in the cytosol. alpha-D-Glucose 6-phosphate ketol-isomerase (EC 5.3.1.9), encoded by ERR1203924.contigs.RAST.CDS.1977. MetaNetX MNXR69084.
- beta-D-glucose 6-phosphate ⇌ D-Fructose 6-phosphate in the cytosol. beta-D-Glucose 6-phosphate ketol-isomerase (EC 5.3.1.9), encoded by ERR1203924.contigs.RAST.CDS.1977. MetaNetX MNXR82946.
- ATP + D-Fructose 6-phosphate → ADP + D-Fructose 1,6-bisphosphate + H+ in the cytosol. Phosphofructokinase (EC 2.7.1.11), encoded by ERR1203924.contigs.RAST.CDS.1745 or ERR1203924.contigs.RAST.CDS.506 or ERR1203924.contigs.RAST.CDS.3217 or ERR1203924.contigs.RAST.CDS.1607 or ERR1203924.contigs.RAST.CDS.2586 or ERR1203924.contigs.RAST.CDS.810. MetaNetX MNXR102507.
- D-Fructose 1,6-bisphosphate ⇌ Dihydroxyacetone phosphate + Glyceraldehyde 3-phosphate in the cytosol. Fructose-Bisphosphate Aldolase (EC 4.1.2.13), encoded by ERR1203924.contigs.RAST.CDS.1955 or ERR1203924.contigs.RAST.CDS.3170. Rhea 14732; KEGG R01068; MetaNetX MNXR99459.
- Dihydroxyacetone phosphate ⇌ Glyceraldehyde 3-phosphate in the cytosol. Triose-Phosphate Isomerase (EC 5.3.1.1), encoded by ERR1203924.contigs.RAST.CDS.1116. KEGG R01015; MetaNetX MNXR104918.
- Glyceraldehyde 3-phosphate + NAD+ + phosphate ⇌ 3-Phospho-D-glyceroyl phosphate + H+ + NADH in the cytosol. Glyceraldehyde-3-Phosphate Dehydrogenase (EC 1.2.1.12, 1.2.1.59), encoded by ERR1203924.contigs.RAST.CDS.709. Rhea 10303; KEGG R01061; MetaNetX MNXR100040.
- 3-Phospho-D-glycerate + ATP ⇌ 3-Phospho-D-glyceroyl phosphate + ADP in the cytosol. Phosphoglycerate Kinase (EC 2.7.2.3), encoded by ERR1203924.contigs.RAST.CDS.1115. Rhea 14804; KEGG R01512; MetaNetX MNXR102538.
- D-Fructose 1,6-bisphosphate + H2O → D-Fructose 6-phosphate + phosphate in the cytosol. Fructose-Bisphosphatase (EC 3.1.3.11), encoded by ERR1203924.contigs.RAST.CDS.2944. MetaNetX MNXR99465.
- D-Glucose 6-phosphate ⇌ D-Fructose 6-phosphate in the cytosol. Glucose-6-Phosphate Isomerase (EC 5.3.1.9), encoded by ERR1203924.contigs.RAST.CDS.1977. MetaNetX MNXR102535.
- beta D-Glucose 1-phosphate ⇌ beta-D-glucose 6-phosphate in the cytosol. phosphoglucomutase (EC 5.4.2.2), encoded by ERR1203924.contigs.RAST.CDS.402. MetaNetX MNXR6562.
- D-Glucose 1-phosphate ⇌ D-Glucose 6-phosphate in the cytosol. Phosphoglucomutase (EC 5.4.2.2, 5.4.2.5, 5.4.2.8), no gene assigned. KEGG R08639; MetaNetX MNXR102548.
- H2O + Salicin 6-phosphate → 2-(Hydroxymethyl)phenol + beta-D-glucose 6-phosphate in the cytosol. Salicin 6 phosphate glucohydrolase (EC 3.2.1.86), encoded by ERR1203924.contigs.RAST.CDS.2638 or ERR1203924.contigs.RAST.CDS.2808 or ERR1203924.contigs.RAST.CDS.2335 or ERR1203924.contigs.RAST.CDS.1897 or ERR1203924.contigs.RAST.CDS.1007 or ERR1203924.contigs.RAST.CDS.3141 or ERR1203924.contigs.RAST.CDS.2323 or ERR1203924.contigs.RAST.CDS.2103 or ERR1203924.contigs.RAST.CDS.1893 or ERR1203924.contigs.RAST.CDS.429 or ERR1203924.contigs.RAST.CDS.598 or ERR1203924.contigs.RAST.CDS.603 or ERR1203924.contigs.RAST.CDS.2221 or ERR1203924.contigs.RAST.CDS.3242 or ERR1203924.contigs.RAST.CDS.1430 or ERR1203924.contigs.RAST.CDS.323 or ERR1203924.contigs.RAST.CDS.3422 or ERR1203924.contigs.RAST.CDS.1082 or ERR1203924.contigs.RAST.CDS.369 or ERR1203924.contigs.RAST.CDS.3420 or ERR1203924.contigs.RAST.CDS.376 or ERR1203924.contigs.RAST.CDS.776 or ERR1203924.contigs.RAST.CDS.2585 or ERR1203924.contigs.RAST.CDS.1912 or ERR1203924.contigs.RAST.CDS.1602 or ERR1203924.contigs.RAST.CDS.2263 or ERR1203924.contigs.RAST.CDS.2831 or ERR1203924.contigs.RAST.CDS.433 or ERR1203924.contigs.RAST.CDS.3136 or ERR1203924.contigs.RAST.CDS.861 or ERR1203924.contigs.RAST.CDS.2336 or ERR1203924.contigs.RAST.CDS.2251 or ERR1203924.contigs.RAST.CDS.2232 or ERR1203924.contigs.RAST.CDS.443 or ERR1203924.contigs.RAST.CDS.1217 or ERR1203924.contigs.RAST.CDS.2229 or ERR1203924.contigs.RAST.CDS.1879 or ERR1203924.contigs.RAST.CDS.173 or ERR1203924.contigs.RAST.CDS.789 or ERR1203924.contigs.RAST.CDS.424. MetaNetX MNXR54928.
- Arbutin 6-phosphate + H2O → D-Glucose 6-phosphate + Hydroquinone in the cytosol. Arbutin 6-phosphate glucohydrolase (EC 3.2.1.86), encoded by ERR1203924.contigs.RAST.CDS.2103 or ERR1203924.contigs.RAST.CDS.2323 or ERR1203924.contigs.RAST.CDS.1893 or ERR1203924.contigs.RAST.CDS.429 or ERR1203924.contigs.RAST.CDS.598 or ERR1203924.contigs.RAST.CDS.603 or ERR1203924.contigs.RAST.CDS.1897 or ERR1203924.contigs.RAST.CDS.2808 or ERR1203924.contigs.RAST.CDS.2638 or ERR1203924.contigs.RAST.CDS.2335 or ERR1203924.contigs.RAST.CDS.3141 or ERR1203924.contigs.RAST.CDS.1007 or ERR1203924.contigs.RAST.CDS.323 or ERR1203924.contigs.RAST.CDS.3422 or ERR1203924.contigs.RAST.CDS.3420 or ERR1203924.contigs.RAST.CDS.369 or ERR1203924.contigs.RAST.CDS.1082 or ERR1203924.contigs.RAST.CDS.2221 or ERR1203924.contigs.RAST.CDS.3242 or ERR1203924.contigs.RAST.CDS.1430 or ERR1203924.contigs.RAST.CDS.2263 or ERR1203924.contigs.RAST.CDS.3136 or ERR1203924.contigs.RAST.CDS.433 or ERR1203924.contigs.RAST.CDS.2831 or ERR1203924.contigs.RAST.CDS.2336 or ERR1203924.contigs.RAST.CDS.861 or ERR1203924.contigs.RAST.CDS.2251 or ERR1203924.contigs.RAST.CDS.376 or ERR1203924.contigs.RAST.CDS.776 or ERR1203924.contigs.RAST.CDS.2585 or ERR1203924.contigs.RAST.CDS.1602 or ERR1203924.contigs.RAST.CDS.1912 or ERR1203924.contigs.RAST.CDS.173 or ERR1203924.contigs.RAST.CDS.789 or ERR1203924.contigs.RAST.CDS.424 or ERR1203924.contigs.RAST.CDS.443 or ERR1203924.contigs.RAST.CDS.2232 or ERR1203924.contigs.RAST.CDS.2229 or ERR1203924.contigs.RAST.CDS.1217 or ERR1203924.contigs.RAST.CDS.1879. MetaNetX MNXR80352.
- Arbutin 6-phosphate + H2O → beta-D-glucose 6-phosphate + Hydroquinone in the cytosol. Arbutin 6-phosphate glucohydrolase (EC 3.2.1.86), encoded by ERR1203924.contigs.RAST.CDS.173 or ERR1203924.contigs.RAST.CDS.789 or ERR1203924.contigs.RAST.CDS.424 or ERR1203924.contigs.RAST.CDS.443 or ERR1203924.contigs.RAST.CDS.2232 or ERR1203924.contigs.RAST.CDS.2229 or ERR1203924.contigs.RAST.CDS.1217 or ERR1203924.contigs.RAST.CDS.1879 or ERR1203924.contigs.RAST.CDS.2263 or ERR1203924.contigs.RAST.CDS.433 or ERR1203924.contigs.RAST.CDS.3136 or ERR1203924.contigs.RAST.CDS.2831 or ERR1203924.contigs.RAST.CDS.2336 or ERR1203924.contigs.RAST.CDS.861 or ERR1203924.contigs.RAST.CDS.2251 or ERR1203924.contigs.RAST.CDS.376 or ERR1203924.contigs.RAST.CDS.776 or ERR1203924.contigs.RAST.CDS.2585 or ERR1203924.contigs.RAST.CDS.1602 or ERR1203924.contigs.RAST.CDS.1912 or ERR1203924.contigs.RAST.CDS.323 or ERR1203924.contigs.RAST.CDS.3422 or ERR1203924.contigs.RAST.CDS.369 or ERR1203924.contigs.RAST.CDS.3420 or ERR1203924.contigs.RAST.CDS.1082 or ERR1203924.contigs.RAST.CDS.2221 or ERR1203924.contigs.RAST.CDS.3242 or ERR1203924.contigs.RAST.CDS.1430 or ERR1203924.contigs.RAST.CDS.2103 or ERR1203924.contigs.RAST.CDS.2323 or ERR1203924.contigs.RAST.CDS.1893 or ERR1203924.contigs.RAST.CDS.598 or ERR1203924.contigs.RAST.CDS.429 or ERR1203924.contigs.RAST.CDS.603 or ERR1203924.contigs.RAST.CDS.1897 or ERR1203924.contigs.RAST.CDS.2335 or ERR1203924.contigs.RAST.CDS.2808 or ERR1203924.contigs.RAST.CDS.2638 or ERR1203924.contigs.RAST.CDS.3141 or ERR1203924.contigs.RAST.CDS.1007. MetaNetX MNXR79708.
- Acetate + ATP + CoA → Acetyl-CoA + AMP + Diphosphate in the cytosol. Acetyl Coenzyme A Synthetase (EC 6.2.1.1), no gene assigned. Rhea 23179; KEGG R00235; MetaNetX MNXR95413.
- Ethanol + NAD+ ⇌ Acetaldehyde + H+ + NADH in the cytosol. alcohol dehydrogenase (ethanol) (EC 1.1.1.1, 1.1.1.71), encoded by ERR1203924.contigs.RAST.CDS.2900. Rhea 25293; KEGG R00754; MetaNetX MNXR95725.
- 6-Phospho-beta-D-glucosyl-(1,4)-D-glucose + H2O → D-Glucose 6-phosphate + D-glucose in the cytosol. 6-phospho-beta-glucosidase (EC 3.2.1.86), encoded by ERR1203924.contigs.RAST.CDS.1879 or ERR1203924.contigs.RAST.CDS.443 or ERR1203924.contigs.RAST.CDS.2232 or ERR1203924.contigs.RAST.CDS.2229 or ERR1203924.contigs.RAST.CDS.1217 or ERR1203924.contigs.RAST.CDS.424 or ERR1203924.contigs.RAST.CDS.173 or ERR1203924.contigs.RAST.CDS.789 or ERR1203924.contigs.RAST.CDS.2585 or ERR1203924.contigs.RAST.CDS.1602 or ERR1203924.contigs.RAST.CDS.1912 or ERR1203924.contigs.RAST.CDS.376 or ERR1203924.contigs.RAST.CDS.776 or ERR1203924.contigs.RAST.CDS.2336 or ERR1203924.contigs.RAST.CDS.861 or ERR1203924.contigs.RAST.CDS.2251 or ERR1203924.contigs.RAST.CDS.2263 or ERR1203924.contigs.RAST.CDS.3136 or ERR1203924.contigs.RAST.CDS.433 or ERR1203924.contigs.RAST.CDS.2831 or ERR1203924.contigs.RAST.CDS.1430 or ERR1203924.contigs.RAST.CDS.2221 or ERR1203924.contigs.RAST.CDS.3242 or ERR1203924.contigs.RAST.CDS.323 or ERR1203924.contigs.RAST.CDS.3422 or ERR1203924.contigs.RAST.CDS.369 or ERR1203924.contigs.RAST.CDS.3420 or ERR1203924.contigs.RAST.CDS.1082 or ERR1203924.contigs.RAST.CDS.3141 or ERR1203924.contigs.RAST.CDS.1007 or ERR1203924.contigs.RAST.CDS.1897 or ERR1203924.contigs.RAST.CDS.2638 or ERR1203924.contigs.RAST.CDS.2808 or ERR1203924.contigs.RAST.CDS.2335 or ERR1203924.contigs.RAST.CDS.598 or ERR1203924.contigs.RAST.CDS.429 or ERR1203924.contigs.RAST.CDS.603 or ERR1203924.contigs.RAST.CDS.2103 or ERR1203924.contigs.RAST.CDS.2323 or ERR1203924.contigs.RAST.CDS.1893. MetaNetX MNXR93692.
- beta D-glucose ⇌ D-glucose in the cytosol. aldose 1-epimerase (glucose), reversible (EC 5.1.3.3), encoded by ERR1203924.contigs.RAST.CDS.1774. MetaNetX MNXR93728.
- ATP + D-glucose → ADP + D-Glucose 6-phosphate + H+ in the cytosol. Hexokinase (D-Glucose:ATP) (EC 2.7.1.1, 2.7.1.2), encoded by ERR1203924.contigs.RAST.CDS.1633 or ERR1203924.contigs.RAST.CDS.1776. Rhea 17828; KEGG R00299; MetaNetX MNXR100612.
- D-Glycerate 2-phosphate ⇌ H2O + Phosphoenolpyruvate in the cytosol. Enolase (EC 4.2.1.11), encoded by ERR1203924.contigs.RAST.CDS.2342 or ERR1203924.contigs.RAST.CDS.1578. Rhea 10167; KEGG R00658; MetaNetX MNXR97932.
- ADP + H+ + Phosphoenolpyruvate → ATP + Pyruvate in the cytosol. Pyruvate Kinase (EC 2.7.1.40), encoded by ERR1203924.contigs.RAST.CDS.1783 or ERR1203924.contigs.RAST.CDS.1746. Rhea 18160; KEGG R00200; MetaNetX MNXR103371.
- L-lactate + NAD+ ⇌ H+ + NADH + Pyruvate in the cytosol. L-Lactate Dehydrogenase (EC 1.1.1.27), encoded by ERR1203924.contigs.RAST.CDS.1191. Rhea 23447; KEGG R00703; MetaNetX MNXR101040.
- ATP + phosphate + Pyruvate → AMP + H+ + Phosphoenolpyruvate + Diphosphate in the cytosol. Pyruvate,phosphate dikinase. (EC 2.7.9.1), encoded by ERR1203924.contigs.RAST.CDS.537. MetaNetX MNXR4389.
- ATP + D-Fructose 1-phosphate → ADP + D-Fructose 1,6-bisphosphate + H+ in the cytosol. fructose-1-phosphate kinase (EC 2.7.1.56), encoded by (ERR1203924.contigs.RAST.CDS.2941 or ERR1203924.contigs.RAST.CDS.2596) and unknown gene. MetaNetX MNXR2301.
- ATP + D-Glucose 1-phosphate + H+ → ADP alpha-D-glucoside(2-) + Diphosphate in the cytosol. glucose-1-phosphate adenylyltransferase (EC 2.7.7.27), encoded by ERR1203924.contigs.RAST.CDS.2882 and ERR1203924.contigs.RAST.CDS.2883. MetaNetX MNXR33815.
- ATP + beta D-glucose → ADP + beta-D-glucose 6-phosphate + H+ in the cytosol. ATPD-glucose 6-phosphotransferase (EC 2.7.1.1), encoded by ERR1203924.contigs.RAST.CDS.1633 or ERR1203924.contigs.RAST.CDS.1776. MetaNetX MNXR5673.
- dihydrolipoamide + NAD+ → H+ + lipoamide + NADH in the cytosol. pyruvate dehydrogenase (dihydrolipoamide dehydrogenase) (EC 1.8.1.4), encoded by ERR1203924.contigs.RAST.CDS.2973. MetaNetX MNXR55548.
- ATP + D-Tagatose 6-phosphate → ADP + H+ + D-Tagatose 1,6-biphosphate in the cytosol. Phosphofructokinase (EC 2.7.1.11), encoded by (unknown gene and (ERR1203924.contigs.RAST.CDS.2596 or ERR1203924.contigs.RAST.CDS.2941)) or (ERR1203924.contigs.RAST.CDS.1607 or ERR1203924.contigs.RAST.CDS.3217 or ERR1203924.contigs.RAST.CDS.2586 or ERR1203924.contigs.RAST.CDS.810 or ERR1203924.contigs.RAST.CDS.1745 or ERR1203924.contigs.RAST.CDS.506). MetaNetX MNXR4173.
- D-Glycerate 2-phosphate ⇌ 3-Phospho-D-glycerate in the cytosol. Phosphoglycerate Mutase (EC 5.4.2.1, 5.4.2.11, 5.4.2.12), encoded by ERR1203924.contigs.RAST.CDS.878 or ERR1203924.contigs.RAST.CDS.3213. Rhea 15904; KEGG R01518; MetaNetX MNXR102547.

Genes: ERR1203924.contigs.RAST.CDS.2263, ERR1203924.contigs.RAST.CDS.2831, ERR1203924.contigs.RAST.CDS.433, ERR1203924.contigs.RAST.CDS.3136, ERR1203924.contigs.RAST.CDS.861, ERR1203924.contigs.RAST.CDS.2336, ERR1203924.contigs.RAST.CDS.2251, ERR1203924.contigs.RAST.CDS.376, ERR1203924.contigs.RAST.CDS.776, ERR1203924.contigs.RAST.CDS.2585, ERR1203924.contigs.RAST.CDS.1912, ERR1203924.contigs.RAST.CDS.1602, ERR1203924.contigs.RAST.CDS.173, ERR1203924.contigs.RAST.CDS.789, ERR1203924.contigs.RAST.CDS.424, ERR1203924.contigs.RAST.CDS.2232, ERR1203924.contigs.RAST.CDS.443, ERR1203924.contigs.RAST.CDS.1217, ERR1203924.contigs.RAST.CDS.2229, ERR1203924.contigs.RAST.CDS.1879, ERR1203924.contigs.RAST.CDS.2323, ERR1203924.contigs.RAST.CDS.2103, ERR1203924.contigs.RAST.CDS.1893, ERR1203924.contigs.RAST.CDS.598, ERR1203924.contigs.RAST.CDS.429, ERR1203924.contigs.RAST.CDS.603, ERR1203924.contigs.RAST.CDS.2335, ERR1203924.contigs.RAST.CDS.2808, ERR1203924.contigs.RAST.CDS.2638, ERR1203924.contigs.RAST.CDS.1897, ERR1203924.contigs.RAST.CDS.1007, ERR1203924.contigs.RAST.CDS.3141, ERR1203924.contigs.RAST.CDS.323, ERR1203924.contigs.RAST.CDS.3422, ERR1203924.contigs.RAST.CDS.1082, ERR1203924.contigs.RAST.CDS.369, ERR1203924.contigs.RAST.CDS.3420, ERR1203924.contigs.RAST.CDS.2221, ERR1203924.contigs.RAST.CDS.3242, ERR1203924.contigs.RAST.CDS.1430, ERR1203924.contigs.RAST.CDS.2900, ERR1203924.contigs.RAST.CDS.2342, ERR1203924.contigs.RAST.CDS.1578, ERR1203924.contigs.RAST.CDS.1955, ERR1203924.contigs.RAST.CDS.3170, ERR1203924.contigs.RAST.CDS.2944, ERR1203924.contigs.RAST.CDS.2941, ERR1203924.contigs.RAST.CDS.2596, ERR1203924.contigs.RAST.CDS.1977, ERR1203924.contigs.RAST.CDS.1774, ERR1203924.contigs.RAST.CDS.709, ERR1203924.contigs.RAST.CDS.2882, ERR1203924.contigs.RAST.CDS.2883, ERR1203924.contigs.RAST.CDS.1633, ERR1203924.contigs.RAST.CDS.1776, ERR1203924.contigs.RAST.CDS.1191, ERR1203924.contigs.RAST.CDS.2973, ERR1203924.contigs.RAST.CDS.1745, ERR1203924.contigs.RAST.CDS.506, ERR1203924.contigs.RAST.CDS.3217, ERR1203924.contigs.RAST.CDS.1607, ERR1203924.contigs.RAST.CDS.2586, ERR1203924.contigs.RAST.CDS.810, ERR1203924.contigs.RAST.CDS.1115, ERR1203924.contigs.RAST.CDS.878, ERR1203924.contigs.RAST.CDS.3213, ERR1203924.contigs.RAST.CDS.402, ERR1203924.contigs.RAST.CDS.537, ERR1203924.contigs.RAST.CDS.1783, ERR1203924.contigs.RAST.CDS.1746, ERR1203924.contigs.RAST.CDS.1116